RNA polymerase - Thermoanaerobacter sp. X514
KEGG pathway tex03020
Organism: Thermoanaerobacter sp. X514 (Prokaryotes > Bacteria > Clostridia > Thermoanaerobacter)
Derived from the reference map by orthology, which does not show that the pathway is active here.
Class: Genetic Information Processing > Transcription

## Genes
Teth514_0859: DNA-directed RNA polymerase, beta subunit [K03043; EC 2.7.7.6]
Teth514_0860: DNA-directed RNA polymerase, beta' subunit [K03046; EC 2.7.7.6]
Teth514_0895: DNA-directed RNA polymerase, alpha subunit [K03040; EC 2.7.7.6]
Teth514_1760: DNA-directed RNA polymerase, omega subunit [K03060; EC 2.7.7.6]
